XMP biosynthesis via de novo pathway in Lachnoanaerobaculum gingivalis

Class: Purine metabolism. Proteins placed by automatic annotation (unreviewed entries).

Sub-pathway: XMP from IMP
Step 1 of 1: IMP dehydrogenase (EC 1.1.1.205). Genes: guaB (EHV10_11430, A0A3P3QUF7)
  IMP + NAD(+) + H2O = XMP + NADH + H(+) [RHEA:11708]
